# RNA processing > pre-RNA splicing > spliceosome-associated non-snRNP MOS4-associated complex (MAC) > associated components > component MAC5

Organism: Physcomitrium patens
Source: MapMan bin assignment (MapMan store resource 542)

Genes assigned to this bin (2):
- pp3c14_6200v3.1
- pp3c2_11360v3.1

Identifier: 16.1.3.2.1
Parent bin: RNA processing > pre-RNA splicing > spliceosome-associated non-snRNP MOS4-associated complex (MAC) > associated components
